adenosine ribonucleotides de novo biosynthesis in Dictyota dichotoma
Subsystem of 16bestgem Dictyota dichotoma MALE, a genome-scale metabolic model of Dictyota dichotoma. It holds 3 reactions and 45 genes.

1. ATP:AMP phosphotransferase
   ATP + AMP <=> 2 ADP  (cytosol)
   Genes: (D_dichotoma_M_contig469_14651_1 and D_dichotoma_M_contig469_14652_1 and D_dichotoma_M_contig511_15520_1) or (D_dichotoma_M_contig258_8879_1) or (D_dichotoma_M_contig102_258_1) or (D_dichotoma_M_contig90_19760_1) or (D_dichotoma_M_contig349_11836_1) or (D_dichotoma_M_contig1655_4531_1) or (D_dichotoma_M_contig1307_2376_1) or (D_dichotoma_M_contig664_17571_1) or (D_dichotoma_M_contig1769_5109_1) or (D_dichotoma_M_contig425_13763_1) or (D_dichotoma_M_contig1474_3417_1) or (D_dichotoma_M_contig1618_4316_1 and D_dichotoma_M_contig1618_4314_1 and D_dichotoma_M_contig1618_4312_1) or (D_dichotoma_M_contig11_854_1) or (D_dichotoma_M_contig2000_6322_1 and D_dichotoma_M_contig1230_1826_1 and D_dichotoma_M_contig2000_6320_1) or (D_dichotoma_M_contig576_16561_1 and D_dichotoma_M_contig576_16560_1 and D_dichotoma_M_contig576_16562_1) or (D_dichotoma_M_contig4671_14625_1 and D_dichotoma_M_contig3333_11443_1) or (D_dichotoma_M_contig3965_13034_1 and D_dichotoma_M_contig1545_3841_1) or (D_dichotoma_M_contig791_18729_1) or (D_dichotoma_M_contig791_18730_1) or (D_dichotoma_M_contig1545_3841_1) or (D_dichotoma_M_contig1618_4317_1) or (D_dichotoma_M_contig1545_3840_1) or (D_dichotoma_M_contig315_10887_1) or (D_dichotoma_M_contig1474_3417_1 and D_dichotoma_M_contig1474_3418_1) or (D_dichotoma_M_contig228_7661_1) or (D_dichotoma_M_contig246_8436_1) or (D_dichotoma_M_contig1296_2250_1) or (D_dichotoma_M_contig2994_10335_1) or (D_dichotoma_M_contig338_11532_1)

2. IMP:L-aspartate ligase (GDP-forming)
   IMP + L-aspartate + GTP => N6-(1,2-dicarboxyethyl)AMP + phosphate + GDP + 2 H+  (cytosol)
   Genes: D_dichotoma_M_contig1903_5785_1

3. N6-(1,2-Dicarboxyethyl)AMP AMP-lyase
   N6-(1,2-dicarboxyethyl)AMP => AMP + fumarate  (cytosol)
   Genes: (D_dichotoma_M_contig287_9890_1) or (D_dichotoma_M_contig1023_291_1) or (D_dichotoma_M_contig234_7946_1 and D_dichotoma_M_contig234_7947_1 and D_dichotoma_M_contig1023_295_1) or (D_dichotoma_M_contig234_7946_1) or (D_dichotoma_M_contig1023_291_1 and D_dichotoma_M_contig1023_292_1) or (D_dichotoma_M_contig234_7946_1 and D_dichotoma_M_contig234_7947_1) or (D_dichotoma_M_contig1023_292_1)